L-leucine degradation in Nelumbo nucifera

Class: Amino-acid degradation. Proteins placed by automatic annotation (unreviewed entries).

Sub-pathway: (S)-3-hydroxy-3-methylglutaryl-CoA from 3-isovaleryl-CoA
Step 2 of 3: methylcrotonoyl-CoA carboxylase (EC 6.4.1.4). Genes: LOC104606211 (A0A1U8APA2), HUJ06_015593 (A0A822Z9K9)
  3-methylbut-2-enoyl-CoA + hydrogencarbonate + ATP = 3-methyl-(2E)-glutaconyl-CoA + ADP + phosphate + H(+) [RHEA:13589]
